Organism: Brassica napus
Source: MapMan bin assignment (PLAZA 5.0)

Genes assigned to this bin (2):
- A03p16230
- C03p19110

MapMan bin: Lipid metabolism > sphingolipid biosynthesis > ceramide kinase
Identifier: 5.4.13
Parent bin: Lipid metabolism > sphingolipid biosynthesis
